Organism: Pseudooceanicola spongiae. Proteins placed by automatic annotation (unreviewed entries).

Sub-pathway: L-valine from pyruvate
Step 1 of 4: acetolactate synthase (EC 2.2.1.6). Genes: ilvN (F3W81_05695, A0A7L9WJE4), F3W81_05690 (A0A7L9WLE5)
  2 pyruvate + H(+) = (2S)-2-acetolactate + CO2 [RHEA:25249]
Step 2 of 4: ketol-acid reductoisomerase (NADP(+)) (EC 1.1.1.86); ketol-acid reductoisomerase [NAD(P)(+)] (EC 1.1.1.383). Genes: ilvC (F3W81_09535, A0A7L9WKV4)
  (2R)-2,3-dihydroxy-3-methylbutanoate + NADP(+) = (2S)-2-acetolactate + NADPH + H(+) [RHEA:22068]
  (2R,3R)-2,3-dihydroxy-3-methylpentanoate + NADP(+) = (S)-2-ethyl-2-hydroxy-3-oxobutanoate + NADPH + H(+) [RHEA:13493]
Step 3 of 4: dihydroxy-acid dehydratase (EC 4.2.1.9). Genes: ilvD (F3W81_13315, A0A7L9WMT7)
  (2R,3R)-2,3-dihydroxy-3-methylpentanoate = (S)-3-methyl-2-oxopentanoate + H2O [RHEA:27694]
  (2R)-2,3-dihydroxy-3-methylbutanoate = 3-methyl-2-oxobutanoate + H2O [RHEA:24809]
Step 4 of 4: branched-chain-amino-acid transaminase (EC 2.6.1.42). Genes: ilvE (F3W81_15775, A0A7L9WST1)
  L-leucine + 2-oxoglutarate = 4-methyl-2-oxopentanoate + L-glutamate [RHEA:18321]
  L-valine + 2-oxoglutarate = 3-methyl-2-oxobutanoate + L-glutamate [RHEA:24813]
  L-isoleucine + 2-oxoglutarate = (S)-3-methyl-2-oxopentanoate + L-glutamate [RHEA:24801]

Pathway: L-valine biosynthesis (amino-acid biosynthesis) in Pseudooceanicola spongiae.
